Coenzyme A biosynthesis in Polaribacter irgensii 23-P

Class: Cofactor biosynthesis. Proteins placed by automatic annotation (unreviewed entries).

Sub-pathway: CoA from (R)-pantothenate
Step 1 of 5: pantothenate kinase (EC 2.7.1.33). Genes: coaX (PI23P_01707, A4BW28)
  (R)-pantothenate + ATP = (R)-4'-phosphopantothenate + ADP + H(+) [RHEA:16373]
Step 3 of 5: phosphopantothenoylcysteine decarboxylase (EC 4.1.1.36); phosphopantothenate--cysteine ligase (CTP) (EC 6.3.2.5). Genes: coaBC (PI23P_12487, A4C200)
  N-[(R)-4-phosphopantothenoyl]-L-cysteine + H(+) = (R)-4'-phosphopantetheine + CO2 [RHEA:16793]
  (R)-4'-phosphopantothenate + L-cysteine + CTP = N-[(R)-4-phosphopantothenoyl]-L-cysteine + CMP + diphosphate + H(+) [RHEA:19397]
Step 4 of 5: pantetheine-phosphate adenylyltransferase (EC 2.7.7.3). Genes: coaD (PI23P_07335, A4BZ26)
  (R)-4'-phosphopantetheine + ATP + H(+) = 3'-dephospho-CoA + diphosphate [RHEA:19801]
Step 5 of 5: dephospho-CoA kinase (EC 2.7.1.24). Genes: coaE (PI23P_09315, A4C072)
  3'-dephospho-CoA + ATP = ADP + CoA + H(+) [RHEA:18245]
